Gluconeogenesis in Hyalomma excavatum

Class: Carbohydrate biosynthesis. Proteins placed by automatic annotation (unreviewed entries).

Member: fructose-bisphosphatase (EC 3.1.3.11). Genes: A0A131XDS2
  beta-D-fructose 1,6-bisphosphate + H2O = beta-D-fructose 6-phosphate + phosphate [RHEA:11064]
Member: triose-phosphate isomerase (EC 5.3.1.1). Genes: A0A131XNF8
  D-glyceraldehyde 3-phosphate = dihydroxyacetone phosphate [RHEA:18585]
Other members. Genes: A0A131XK26, A0A131XPP1
